pyruvate fermentation to butanol II (engineered) in Hypericibacter adhaerens
Subsystem of Hypericibacter-adhaerens (paromita98/RECONSTRUCTION-OF-GENOME-SCALE-METABOLIC-MODEL), a genome-scale metabolic model of Hypericibacter adhaerens. It holds 24 reactions and 12 genes.

reaction | equation | compartment | EC | gene rule | PMID
Acetyl-CoA:acetyl-CoA C-acetyltransferase | 2 Acetyl-CoA <=> CoA + Acetoacetyl-CoA | cytosol | 2.3.1.9 | NZ_CP042582_1_2041346_2042512 or NZ_CP042582_1_4502421_4503593 or NZ_CP042582_1_4973079_4971922 or NZ_CP042582_1_5308661_5309782 or NZ_CP042582_1_709560_708397 | -
(S)-3-Hydroxybutanoyl-CoA:NAD+ oxidoreductase | NAD + (S)-3-Hydroxybutyryl-CoA <=> H+ + NADH + Acetoacetyl-CoA | cytosol | 1.1.1.35 | NZ_CP042582_1_2038860_2039690 or NZ_CP042582_1_4930486_4931340 | -
butanoyl-CoA:acetyl-CoA C-butanoyltransferase | Acetyl-CoA + Butyryl-CoA <=> CoA + 3-Oxohexanoyl-CoA | cytosol | 2.3.1.9, 2.3.1.16 | NZ_CP042582_1_4502391_4503671 or NZ_CP042582_1_4973085_4971922 | -
(S)-Hydroxyhexanoyl-CoA:NAD+ oxidoreductase | NAD + (S)-Hydroxyhexanoyl-CoA <=> H+ + NADH + 3-Oxohexanoyl-CoA | cytosol | 1.1.1.35 | NZ_CP042582_1_2038860_2039690 or NZ_CP042582_1_4930486_4931340 | -
(S)-3-Hydroxybutanoyl-CoA hydro-lyase | (S)-3-Hydroxybutyryl-CoA <=> H2O + Crotonyl-CoA | cytosol | 4.2.1.55 | NZ_CP042582_1_3232088_3231441 or NZ_CP042582_1_5069390_5068545 | -
(3R)-3-Hydroxybutanoyl-CoA hydro-lyase | (R)-3-Hydroxybutanoyl-CoA <=> H2O + Crotonyl-CoA | cytosol | 4.2.1.55 | NZ_CP042582_1_3232088_3231441 or NZ_CP042582_1_5069390_5068545 | -
rxn03874 | H2O + H+ + Crotonyl-CoA <=> 3-Hydroxybutanoyl-CoA | cytosol | 4.2.1.55 | NZ_CP042582_1_3232088_3231441 or NZ_CP042582_1_5069390_5068545 | -
(S)-3-Hydroxyhexadecanoyl-CoA:NAD+ oxidoreductase | NAD + (S)-3-Hydroxyhexadecanoyl-CoA <=> H+ + NADH + 3-Oxopalmitoyl-CoA | cytosol | 1.1.1.35 | NZ_CP042582_1_2038860_2039690 or NZ_CP042582_1_4930486_4931340 | -
(S)-3-Hydroxydodecanoyl-CoA:NAD+ oxidoreductase | NAD + (S)-3-Hydroxydodecanoyl-CoA <=> H+ + NADH + 3-Oxododecanoyl-CoA | cytosol | 1.1.1.35 | NZ_CP042582_1_2038860_2039690 or NZ_CP042582_1_4930486_4931340 | -
(S)-Hydroxydecanoyl-CoA:NAD+ oxidoreductase | NAD + (S)-Hydroxydecanoyl-CoA <=> H+ + NADH + 3-Oxodecanoyl-CoA | cytosol | 1.1.1.35 | NZ_CP042582_1_2038860_2039690 or NZ_CP042582_1_4930486_4931340 | -
(S)-Hydroxyoctanoyl-CoA:NAD+ oxidoreductase | NAD + (S)-Hydroxyoctanoyl-CoA <=> H+ + NADH + 3-Oxooctanoyl-CoA | cytosol | 1.1.1.35 | NZ_CP042582_1_2038860_2039690 or NZ_CP042582_1_4930486_4931340 | -
3alpha,7alpha,24-trihydroxy-5beta-cholestanoyl-CoA:NAD+ oxidoreductase | NAD + 3alpha,7alpha,24-Trihydroxy-5beta-cholestanoyl-CoA <=> H+ + NADH + 3alpha,7alpha-Dihydroxy-5beta-24-oxocholestanoyl-CoA | cytosol | 1.1.1.35 | NZ_CP042582_1_2038860_2039690 or NZ_CP042582_1_4930486_4931340 | -
3alpha,7alpha,12alpha,24-tetrahydroxy-5beta-cholestanoyl-CoA:NAD+ oxidoreductase | NAD + 3alpha,7alpha,12alpha,24-Tetrahydroxy-5beta-cholestanoyl-CoA <=> H+ + NADH + 3alpha,7alpha,12alpha-Trihydroxy-5beta-24-oxocholestanoyl-CoA | cytosol | 1.1.1.35 | NZ_CP042582_1_2038860_2039690 or NZ_CP042582_1_4930486_4931340 | -
3alpha,7alpha,12alpha,24-tetrahydroxy-5beta-cholestanoyl-CoA:NAD+ oxidoreductase | NAD + (24R,25R)-3alpha,7alpha,12alpha,24-Tetrahydroxy-5beta-cholestan-26- oyl-CoA <=> H+ + NADH + 3alpha,7alpha,12alpha-Trihydroxy-5beta-24-oxocholestanoyl-CoA | cytosol | 1.1.1.35 | NZ_CP042582_1_2038860_2039690 or NZ_CP042582_1_4930486_4931340 | -
(3S)-3-Hydroxyacyl-CoA:NAD+ oxidoreductase | NAD + (Hydroxymethylphenyl)succinyl-CoA <=> H+ + NADH + Benzoylsuccinyl-CoA | cytosol | 1.1.1.35 | NZ_CP042582_1_2038860_2039690 or NZ_CP042582_1_4930486_4931340 | -
(S)-3-hydroxyacyl-CoA:NAD+ oxidoreductase | H+ + NADH + 3-Oxoadipyl-CoA => NAD + (3S)-3-Hydroxyadipyl-CoA | cytosol | 1.1.1.35 | NZ_CP042582_1_2038860_2039690 or NZ_CP042582_1_4930486_4931340 | -
(3S)-3-Hydroxyacyl-CoA:NAD+ oxidoreductase | NAD + (S)-3-Hydroxyacyl-CoA <=> H+ + NADH + 3-Oxoacyl-CoA | cytosol | 1.1.1.35 | NZ_CP042582_1_2038860_2039690 or NZ_CP042582_1_4930486_4931340 | -
(S)-3-Hydroxytetradecanoyl-CoA:NAD+ oxidoreductase | H+ + NADH + 3-Oxotetradecanoyl-CoA => NAD + (S)-3-Hydroxytetradecanoyl-CoA | cytosol | 1.1.1.35 | NZ_CP042582_1_2038860_2039690 or NZ_CP042582_1_4930486_4931340 | -
rxn07680 | NAD + 3-Hydroxy-OPC8-CoA <=> H+ + NADH + 3-Oxo-OPC8-CoA | cytosol | 1.1.1.35 | NZ_CP042582_1_2038860_2039690 or NZ_CP042582_1_4930486_4931340 | -
rxn07684 | NAD + 3-Hydroxy-OPC6-CoA <=> H+ + NADH + 3-Oxo-OPC6-CoA | cytosol | 1.1.1.35 | NZ_CP042582_1_2038860_2039690 or NZ_CP042582_1_4930486_4931340 | -
rxn07688 | NAD + 3-Hydroxy-OPC4-CoA <=> H+ + NADH + 3-Oxo-OPC4-CoA | cytosol | 1.1.1.35 | NZ_CP042582_1_2038860_2039690 or NZ_CP042582_1_4930486_4931340 | -
3-hydroxy-5-methylhex-4-enoyl-CoA:NAD+ oxidoreductase | NAD + 3-Hydroxy-5-methylhex-4-enoyl-CoA <=> H+ + NADH + 5-Methyl-3-oxo-4-hexenoyl-CoA | cytosol | 1.1.1.35 | NZ_CP042582_1_2038860_2039690 or NZ_CP042582_1_4930486_4931340 | -
3-hydroxyacyl-CoA dehydrogenase (3-oxooctadecanoyl-CoA) | NAD + (S)-3-Hydroxyoctadecanoyl-CoA => H+ + NADH + 3-Oxostearoyl-CoA | cytosol | 1.1.1.35 | NZ_CP042582_1_2038860_2039690 or NZ_CP042582_1_4930486_4931340 | -
3-Hydroxy-2-methylpropanoate:NAD+ oxidoreductase | NAD + (2R)-3-hydroxy-2-methylpropanoate <=> H+ + NADH + (2S)-2-methyl-3-oxopropanoate | cytosol | 1.1.1.35 | NZ_CP042582_1_2038860_2039690 or NZ_CP042582_1_3379405_3378527 or NZ_CP042582_1_4930486_4931340 | -

Genes: NZ_CP042582_1_2041346_2042512, NZ_CP042582_1_4502421_4503593, NZ_CP042582_1_4973079_4971922, NZ_CP042582_1_5308661_5309782, NZ_CP042582_1_709560_708397, NZ_CP042582_1_4502391_4503671, NZ_CP042582_1_4973085_4971922, NZ_CP042582_1_2038860_2039690, NZ_CP042582_1_4930486_4931340, NZ_CP042582_1_3232088_3231441, NZ_CP042582_1_5069390_5068545, NZ_CP042582_1_3379405_3378527